# Solute transport > primary active transport > ABC superfamily > ABC1 family > subfamily ABCB transporter

Organism: Marchantia polymorpha
Source: MapMan bin assignment (PLAZA 5.0)

Genes assigned to this bin (18):
- Mapoly0001s0191
- Mapoly0001s0331
- Mapoly0002s0234
- Mapoly0021s0082
- Mapoly0023s0157
- Mapoly0025s0012
- Mapoly0037s0014
- Mapoly0040s0071
- Mapoly0049s0019
- Mapoly0062s0086
- Mapoly0075s0052
- Mapoly0075s0053
- Mapoly0075s0079
- Mapoly0091s0010
- Mapoly0111s0014
- Mapoly0115s0036
- Mapoly0134s0014
- Mapoly0182s0009

Identifier: 24.1.3.1.1
Parent bin: Solute transport > primary active transport > ABC superfamily > ABC1 family
